Organism: Hoylesella oralis ATCC 33269. Proteins placed by automatic annotation (unreviewed entries).

Member: thymidylate synthase (EC 2.1.1.45). Genes: thyA (HMPREF0663_11284, E7RQ33)
  dUMP + (6R)-5,10-methylene-5,6,7,8-tetrahydrofolate = 7,8-dihydrofolate + dTMP [RHEA:12104]

Pathway: dTTP biosynthesis (pyrimidine metabolism) in Hoylesella oralis ATCC 33269.
